# Photosynthesis > photophosphorylation > photosystem II > PS-II complex > oxygen-evolving center (OEC) extrinsic components > component OEC23/PsbP

Organism: Zea mays
Source: MapMan bin assignment (MapMan store resource 537)

Genes assigned to this bin (2):
- LOC100273117 (oxygen-evolving enhancer protein 2, chloroplastic)
- LOC107648855 (Oxygen-evolving enhancer protein 2-1 chloroplastic)

Identifier: 1.1.1.2.2.2
Parent bin: Photosynthesis > photophosphorylation > photosystem II > PS-II complex > oxygen-evolving center (OEC) extrinsic components
